Lipid metabolism > sphingolipid biosynthesis > serine C-palmitoyltransferase complex > catalytic subunit LCB1
Triticum aestivum, MapMan bin assignment (PLAZA 5.0)

Identifier: 5.4.1.1
Parent bin: Lipid metabolism > sphingolipid biosynthesis > serine C-palmitoyltransferase complex

Genes assigned to this bin (3):
- LOC123098037 (long chain base biosynthesis protein 1a)
- LOC123085297 (long chain base biosynthesis protein 1a)
- LOC123092743 (long chain base biosynthesis protein 1a)
